One subsystem of EMBL GEMs Calothrix rhizosoleniae SC01, a genome-scale metabolic model of Calothrix rhizosoleniae SC01: 23 reactions and 25 genes.
The model file names no subsystems; reactions are grouped by the subsystem or pathway that their identifiers have in BiGG, VMH, KEGG or MetaCyc, so a group may be only a fragment of its pathway.

1. Adenylosuccinate synthase, EC 6.3.4.4
   L-Aspartate + GTP + IMP -> N6-(1,2-Dicarboxyethyl)-AMP + GDP + 2 H+ + Phosphate  (cytosol)
   Genes: WP_088243159.1

2. Adenylsuccinate lyase, EC 4.3.2.2
   N6-(1,2-Dicarboxyethyl)-AMP <-> AMP + Fumarate  (cytosol)
   Genes: WP_088240134.1

3. Adenylosuccinate lyase, EC 4.3.2.2
   (S)-2-[5-Amino-1-(5-phospho-D-ribosyl)imidazole-4-carboxamido]succinate <-> 5-Amino-1-(5-Phospho-D-ribosyl)imidazole-4-carboxamide + Fumarate  (cytosol)
   Genes: WP_088240134.1

4. Phosphoribosylaminoimidazolecarboxamide formyltransferase, EC 2.1.2.3
   10-Formyltetrahydrofolate + 5-Amino-1-(5-Phospho-D-ribosyl)imidazole-4-carboxamide <-> 5-Formamido-1-(5-phospho-D-ribosyl)imidazole-4-carboxamide + 5,6,7,8-Tetrahydrofolate  (cytosol)
   Genes: WP_088243662.1

5. IMP cyclohydrolase, EC 3.5.4.10
   H2O + IMP <-> 5-Formamido-1-(5-phospho-D-ribosyl)imidazole-4-carboxamide  (cytosol)
   Genes: WP_088243662.1

6. Phosphoribosylglycinamide formyltransferase, EC 2.1.2.2
   10-Formyltetrahydrofolate + N1-(5-Phospho-D-ribosyl)glycinamide <-> N2-Formyl-N1-(5-phospho-D-ribosyl)glycinamide + H+ + 5,6,7,8-Tetrahydrofolate  (cytosol)
   Genes: WP_088241781.1 or WP_088243330.1 or WP_088243737.1

7. Phosphoribosylformylglycinamidine synthase, EC 6.3.5.3
   ATP + N2-Formyl-N1-(5-phospho-D-ribosyl)glycinamide + L-Glutamine + H2O -> ADP + 2-(Formamido)-N1-(5-phospho-D-ribosyl)acetamidine + L-Glutamate + H+ + Phosphate  (cytosol)
   Genes: WP_088243257.1 or WP_088243457.1

8. Phosphoribosylaminoimidazole synthase, EC 6.3.3.1
   ATP + 2-(Formamido)-N1-(5-phospho-D-ribosyl)acetamidine -> ADP + 5-amino-1-(5-phospho-D-ribosyl)imidazole + 2 H+ + Phosphate  (cytosol)
   Genes: WP_088243712.1

9. Phosphoribosylaminoimidazole carboxylase, EC 6.3.4.18
   5-amino-1-(5-phospho-D-ribosyl)imidazole + ATP + Bicarbonate -> 5-phosphoribosyl-5-carboxyaminoimidazole + ADP + H+ + Phosphate  (cytosol)
   Genes: WP_088243630.1

10. Phosphoribosylaminoimidazole carboxylase (mutase rxn), EC 5.4.99.18
   5-amino-1-(5-phospho-D-ribosyl)imidazole-4-carboxylate <-> 5-phosphoribosyl-5-carboxyaminoimidazole  (cytosol)
   Genes: WP_088243630.1

11. Aspartate carbamoyltransferase, EC 2.1.3.2
   L-Aspartate + Carbamoyl phosphate -> N-Carbamoyl-L-aspartate + H+ + Phosphate  (cytosol)
   Genes: WP_088241293.1

12. Dihydroorotase, EC 3.5.2.3
   (S)-Dihydroorotate + H2O <-> N-Carbamoyl-L-aspartate + H+  (cytosol)
   Genes: WP_088240968.1 or WP_088243667.1

13. CTP synthase (glutamine), EC 6.3.4.2
   ATP + L-Glutamine + H2O + UTP -> ADP + CTP + L-Glutamate + 2 H+ + Phosphate  (cytosol)
   Genes: WP_088242602.1

14. Dihydoorotic acid dehydrogenase  irreversible, EC 1.3.99.11
   (S)-Dihydroorotate + O2 -> Hydrogen peroxide + Orotate  (cytosol)
   Genes: WP_088241175.1

15. Orotate phosphoribosyltransferase, EC 2.4.2.10
   Orotidine 5'-phosphate + Diphosphate <-> Orotate + 5-Phospho-alpha-D-ribose 1-diphosphate  (cytosol)
   Genes: WP_088243569.1

16. Glutamine phosphoribosyldiphosphate amidotransferase, EC 2.4.2.14
   L-Glutamine + H2O + 5-Phospho-alpha-D-ribose 1-diphosphate -> L-Glutamate + Diphosphate + 5-Phospho-beta-D-ribosylamine  (cytosol)
   Genes: WP_088243256.1

17. Phosphoribosylglycinamide synthase, EC 6.3.4.13
   ATP + Glycine + 5-Phospho-beta-D-ribosylamine <-> ADP + N1-(5-Phospho-D-ribosyl)glycinamide + H+ + Phosphate  (cytosol)
   Genes: WP_088243376.1

18. GAR transformylase-T, EC 2.1.2.-
   ATP + Formate + N1-(5-Phospho-D-ribosyl)glycinamide -> ADP + N2-Formyl-N1-(5-phospho-D-ribosyl)glycinamide + H+ + Phosphate  (cytosol)
   Genes: WP_088241781.1

19. IMP dehydrogenase, EC 1.1.1.205
   H2O + IMP + NAD+ -> H+ + NADH + Xanthosine 5'-phosphate  (cytosol)
   Genes: WP_088240493.1 or WP_088240662.1 or WP_088242328.1

20. GMP synthase, EC 6.3.5.2
   ATP + Ammonium + Xanthosine 5'-phosphate -> AMP + GMP + 2 H+ + Diphosphate  (cytosol)
   Genes: WP_088240774.1 or WP_088243532.1

21. GMP synthase, EC 6.3.5.2
   ATP + L-Glutamine + H2O + Xanthosine 5'-phosphate -> AMP + L-Glutamate + GMP + 2 H+ + Diphosphate  (cytosol)
   Genes: WP_088240774.1 or WP_088243532.1

22. Orotidine-5'-phosphate decarboxylase, EC 4.1.1.23
   H+ + Orotidine 5'-phosphate -> CO2 + UMP  (cytosol)
   Genes: WP_088241967.1

23. Phosphoribosylaminoimidazolesuccinocarboxamide synthase, EC 6.3.2.6
   5-amino-1-(5-phospho-D-ribosyl)imidazole-4-carboxylate + L-Aspartate + ATP -> (S)-2-[5-Amino-1-(5-phospho-D-ribosyl)imidazole-4-carboxamido]succinate + ADP + H+ + Phosphate  (cytosol)
   Genes: WP_088240179.1

Subsystem: Purine and Pyrimidine Biosynthesis